Biotin metabolism - Treponema phagedenis
KEGG pathway tphg00780
Organism: Treponema phagedenis (Prokaryotes > Bacteria > Spirochaetota > Treponema)
Derived from the reference map by orthology, which does not show that the pathway is active here.
Class: Metabolism > Metabolism of cofactors and vitamins

[Reactions]
* Biotin => Biotinyl-5'-AMP. ATP + Biotin <=> Diphosphate + Biotinyl-5'-AMP (R01074, EC 6.3.4.15). Catalysed by BirA family transcriptional regulator, biotin operon repressor / biotin---[acetyl-CoA-carboxylase] ligase: FUT81_01175.
* Biotinyl-5'-AMP => Holo-[carboxylase]. Biotinyl-5'-AMP + Apo-[carboxylase] <=> AMP + Holo-[carboxylase] (R05145, EC 6.3.4.15). Catalysed by BirA family transcriptional regulator, biotin operon repressor / biotin---[acetyl-CoA-carboxylase] ligase: FUT81_01175.
